Dimethylallyl diphosphate biosynthesis in Pseudobacillus wudalianchiensis

Class: Isoprenoid biosynthesis. Proteins placed by automatic annotation (unreviewed entries).

Sub-pathway: dimethylallyl diphosphate from (2E)-4-hydroxy-3-methylbutenyl diphosphate
Step 1 of 1: 4-hydroxy-3-methylbut-2-enyl diphosphate reductase (EC 1.17.7.4). Genes: ispH (A8F95_02170, A0A1B9B8W5)
  dimethylallyl diphosphate + 2 oxidized [2Fe-2S]-[ferredoxin] + H2O = (2E)-4-hydroxy-3-methylbut-2-enyl diphosphate + 2 reduced [2Fe-2S]-[ferredoxin] + 2 H(+) [RHEA:24825]
  isopentenyl diphosphate + 2 oxidized [2Fe-2S]-[ferredoxin] + H2O = (2E)-4-hydroxy-3-methylbut-2-enyl diphosphate + 2 reduced [2Fe-2S]-[ferredoxin] + 2 H(+) [RHEA:24488]
